1,6-anhydro-N-acetylmuramate degradation in Nitrincola tibetensis

Class: Amino-sugar metabolism. Proteins placed by automatic annotation (unreviewed entries).

Member: anhydro-N-acetylmuramic acid kinase (EC 2.7.1.170). Genes: anmK (DN062_17375, A0A364NHW3)
  1,6-anhydro-N-acetyl-beta-muramate + ATP + H2O = N-acetyl-D-muramate 6-phosphate + ADP + H(+) [RHEA:24952]
